alpha-Linolenic acid metabolism - Arachis ipaensis
KEGG pathway aip00592
Organism: Arachis ipaensis (Eukaryotes > Plants > Eudicots > Pea family)
Derived from the reference map by orthology, which does not show that the pathway is active here.
Class: Metabolism > Lipid metabolism

Jasmonic acid biosynthesis (module M00113, complete in this genome):
Step 1: (9Z,12Z,15Z)-Octadecatrienoic acid => 13(S)-HPOT. (9Z,12Z,15Z)-Octadecatrienoic acid + Oxygen <=> 13(S)-HPOT (R07869, EC 1.13.11.12). Catalysed by lipoxygenase: 107617859, 107628999, 107629000, 107627453, 107616733, 107631225, 107646151, LOX6 (107632005), 107605495.
Step 2: 13(S)-HPOT => (9Z,15Z)-(13S)-12,13-Epoxyoctadeca-9,11,15-trienoic acid. 13(S)-HPOT <=> (9Z,15Z)-(13S)-12,13-Epoxyoctadeca-9,11,15-trienoic acid + H2O (R07863, EC 4.2.1.92). Catalysed by hydroperoxide dehydratase: 107620751, 107610169, 107628946, 107605716.
Step 3: (9Z,15Z)-(13S)-12,13-Epoxyoctadeca-9,11,15-trienoic acid <=> (9S,13S,15Z)-12-Oxophyto-10,15-dienoate (R03402, EC 5.3.99.6). Catalysed by allene oxide cyclase: 107623642, 107643776, 107635545, 107614735.
Step 4: (9S,13S,15Z)-12-Oxophyto-10,15-dienoate => (9S,13S,15Z)-12-Oxo-10,11-dihydrophyto-15-enoate. (9S,13S,15Z)-12-Oxo-10,11-dihydrophyto-15-enoate + NADP+ <=> (9S,13S,15Z)-12-Oxophyto-10,15-dienoate + NADPH + H+ (R03401, EC 1.3.1.42). Catalysed by 12-oxophytodienoic acid reductase: 107609630, 107605447, 107643224, 107643225, 107643226, OPR3 (107643619).
Step 5: (9S,13S,15Z)-12-Oxo-10,11-dihydrophyto-15-enoate => OPC8-CoA. ATP + (9S,13S,15Z)-12-Oxo-10,11-dihydrophyto-15-enoate + CoA <=> AMP + Diphosphate + OPC8-CoA (R07887, EC 6.2.1.-). Catalysed by OPC-8:0 CoA ligase 1: 107619050, 107621422.
Step 6: OPC8-CoA => trans-2-Enoyl-OPC8-CoA. OPC8-CoA + FAD <=> trans-2-Enoyl-OPC8-CoA + FADH2 (R07888, EC 1.3.3.6). Catalysed by acyl-CoA oxidase: 107642578, 107629802, ACX2 (107631105), ACX4 (107625761), 107629823.
Step 7: trans-2-Enoyl-OPC8-CoA => 3-Oxo-OPC8-CoA. 3-Hydroxy-OPC8-CoA <=> trans-2-Enoyl-OPC8-CoA + H2O (R07889, EC 4.2.1.17). Catalysed by enoyl-CoA hydratase/3-hydroxyacyl-CoA dehydrogenase: AIM1 (107644391), MFP2 (107638698), 107636178. Alternatively: 3-Hydroxy-OPC8-CoA + NAD+ <=> 3-Oxo-OPC8-CoA + NADH + H+ (R07890, EC 1.1.1.211, 1.1.1.35). Catalysed by enoyl-CoA hydratase/3-hydroxyacyl-CoA dehydrogenase: AIM1, MFP2, 107636178.
Step 8: 3-Oxo-OPC8-CoA => OPC6-CoA. OPC6-CoA + Acetyl-CoA <=> CoA + 3-Oxo-OPC8-CoA (R07891, EC 2.3.1.16). Catalysed by acetyl-CoA acyltransferase 1: 107625546, 107627493.
Step 9: OPC6-CoA => trans-2-Enoyl-OPC6-CoA. OPC6-CoA + FAD <=> trans-2-Enoyl-OPC6-CoA + FADH2 (R07892, EC 1.3.3.6). Catalysed by acyl-CoA oxidase: 107642578, 107629802, ACX2, ACX4, 107629823.
Step 10: trans-2-Enoyl-OPC6-CoA => 3-Oxo-OPC6-CoA. 3-Hydroxy-OPC6-CoA <=> trans-2-Enoyl-OPC6-CoA + H2O (R07893, EC 4.2.1.17). Catalysed by enoyl-CoA hydratase/3-hydroxyacyl-CoA dehydrogenase: AIM1, MFP2, 107636178. Alternatively: 3-Hydroxy-OPC6-CoA + NAD+ <=> 3-Oxo-OPC6-CoA + NADH + H+ (R07894, EC 1.1.1.211, 1.1.1.35). Catalysed by enoyl-CoA hydratase/3-hydroxyacyl-CoA dehydrogenase: AIM1, MFP2, 107636178.
Step 11: 3-Oxo-OPC6-CoA => OPC4-CoA. OPC4-CoA + Acetyl-CoA <=> CoA + 3-Oxo-OPC6-CoA (R07895, EC 2.3.1.16). Catalysed by acetyl-CoA acyltransferase 1: 107625546, 107627493.
Step 12: OPC4-CoA => trans-2-Enoyl-OPC4-CoA. OPC4-CoA + FAD <=> trans-2-Enoyl-OPC4-CoA + FADH2 (R07896, EC 1.3.3.6). Catalysed by acyl-CoA oxidase: 107642578, 107629802, ACX2, ACX4, 107629823.
Step 13: trans-2-Enoyl-OPC4-CoA => 3-Oxo-OPC4-CoA. 3-Hydroxy-OPC4-CoA <=> trans-2-Enoyl-OPC4-CoA + H2O (R07897, EC 4.2.1.17). Catalysed by enoyl-CoA hydratase/3-hydroxyacyl-CoA dehydrogenase: AIM1, MFP2, 107636178. Alternatively: 3-Hydroxy-OPC4-CoA + NAD+ <=> 3-Oxo-OPC4-CoA + NADH + H+ (R07898, EC 1.1.1.211, 1.1.1.35). Catalysed by enoyl-CoA hydratase/3-hydroxyacyl-CoA dehydrogenase: AIM1, MFP2, 107636178.
Step 14: 3-Oxo-OPC4-CoA => (+)-7-Isojasmonic acid CoA. (+)-7-Isojasmonic acid CoA + Acetyl-CoA <=> CoA + 3-Oxo-OPC4-CoA (R07899, EC 2.3.1.16). Catalysed by acetyl-CoA acyltransferase 1: 107625546, 107627493.
Step 15: (+)-7-Isojasmonic acid CoA => (+)-7-Isojasmonic acid. Reaction R07902. No gene is listed for this step.

Further reactions:
- (9Z,12Z,15Z)-Octadecatrienoic acid => 9(S)-HPOT. (9Z,12Z,15Z)-Octadecatrienoic acid + Oxygen <=> 9(S)-HPOT (R07864, EC 1.13.11.12). Catalysed by lipoxygenase: 107617859, 107628999, 107629000, 107627453, 107616733, 107631225, 107646151, LOX6, 107605495.
- 9(S)-HPOT => 9,10-EOT. 9(S)-HPOT <=> 9,10-EOT + H2O (R07865, EC 4.2.1.92). Catalysed by hydroperoxide dehydratase: 107620751, 107610169, 107628946, 107605716.
- 9(S)-HPOT => 3,6-Nonadienal + 9-Oxononanoic acid. 9(S)-HPOT <=> 9-Oxononanoic acid + 3,6-Nonadienal (R07868). Catalysed by hydroperoxide lyase: HPL1 (107613227).
- (9Z,12Z,15Z)-Octadecatrienoic acid => 2(R)-HPOT. (9Z,12Z,15Z)-Octadecatrienoic acid + Oxygen <=> 2(R)-HPOT (R12775, EC 1.13.11.92). Catalysed by fatty acid alpha-dioxygenase: 107643991.
- 13(S)-HPOT => 3-Hexenal + 12-Oxo-9(Z)-dodecenoic acid. 13(S)-HPOT <=> 12-Oxo-9(Z)-dodecenoic acid + 3-Hexenal (R07870). Catalysed by hydroperoxide lyase: HPL1.
- 3-Hexenal => 3-Hexenol. 3-Hexenal + NADH + H+ <=> 3-Hexenol + NAD+ (R10783, EC 1.1.1.1). Catalysed by alcohol dehydrogenase class-P: 107622965, 107620518, 107605969, 107613363, 107643773, 107623830, 107625553, 107625554.
- 9-Hydroxy-12-oxo-10(E),15(Z)-octadecadienoic acid => 9-Hydroxy-12-oxo-15(Z)-octadecenoic acid. 9-Hydroxy-12-oxo-10(E),15(Z)-octadecadienoic acid + NADPH + H+ <=> 9-Hydroxy-12-oxo-15(Z)-octadecenoic acid + NADP+ (R12141, EC 1.3.1.-). Catalysed by chloroplastic oxoene reductase: 107629758.
- (-)-Jasmonic acid => Methyl jasmonate. S-Adenosyl-L-methionine + (-)-Jasmonic acid <=> S-Adenosyl-L-homocysteine + Methyl jasmonate (R05759, EC 2.1.1.141). Catalysed by jasmonate O-methyltransferase: JMT (107648590).
- Phosphatidylcholine => (9Z,12Z,15Z)-Octadecatrienoic acid. Phosphatidylcholine + H2O <=> 1-Acyl-sn-glycero-3-phosphocholine + (9Z,12Z,15Z)-Octadecatrienoic acid (R07859, EC 3.1.1.4). Catalysed by secretory phospholipase A2: PLA2-ALPHA (107644492); TAG lipase / steryl ester hydrolase / phospholipase A2 / LPA acyltransferase: 107645532, 107625403.
- Phosphatidylcholine => (9Z,12Z,15Z)-Octadecatrienoic acid. Phosphatidylcholine + H2O <=> 2-Acyl-sn-glycero-3-phosphocholine + (9Z,12Z,15Z)-Octadecatrienoic acid (R07860, EC 3.1.1.32). Catalysed by phospholipase A1: 107637224, 107637225, 107637230, 107617050; phospholipase A1: LCAT3 (107635175), 107639285.

Compounds on the reference map, across all species:
Phosphatidylcholine; (9S,13S,15Z)-12-Oxophyto-10,15-dienoate; (9Z,15Z)-(13S)-12,13-Epoxyoctadeca-9,11,15-trienoic acid; (9S,13S,15Z)-12-Oxo-10,11-dihydrophyto-15-enoate; 13(S)-HPOT; (9Z,12Z,15Z)-Octadecatrienoic acid; (-)-Jasmonic acid; 3-Hexenol; Methyl jasmonate; Stearidonic acid; Traumatic acid; Traumatin; 3-Hexenal; 12-Oxo-9(Z)-dodecenoic acid; 13(S)-HOT; (+)-7-Isojasmonic acid; (+)-7-Isomethyljasmonate; Etherolenic acid; Colnelenic acid; 9(S)-HPOT; 9-Oxononanoic acid; 3,6-Nonadienal; 9,10-EOT; 10-OPDA; 9(S)-HOT; OPC8-CoA; trans-2-Enoyl-OPC8-CoA; 3-Oxo-OPC8-CoA; OPC6-CoA; trans-2-Enoyl-OPC6-CoA; 3-Oxo-OPC6-CoA; OPC4-CoA; trans-2-Enoyl-OPC4-CoA; 3-Oxo-OPC4-CoA; (+)-7-Isojasmonic acid CoA; 2(R)-HPOT; 2(R)-HOT; Heptadecatrienal; Norlinolenic acid; Volicitin; 17-Hydroxylinolenic acid; (3Z)-Hex-3-en-1-yl acetate; 9-Hydroxy-12-oxo-10(E),15(Z)-octadecadienoic acid; 9-Hydroxy-12-oxo-15(Z)-octadecenoic acid

Modules complete in this genome:
- Jasmonic acid biosynthesis (M00113)
